Protein biosynthesis > organelle machinery > plastidial ribosome biogenesis > rRNA maturation > exoribonuclease (ERIL)
Marchantia polymorpha, MapMan bin assignment (MapMan store resource 538)

Identifier: 17.6.2.1.2
Parent bin: Protein biosynthesis > organelle machinery > plastidial ribosome biogenesis > rRNA maturation

Genes assigned to this bin (1):
- mapoly0005s0020
